# Purine metabolism - Borrelia garinii subsp. bavariensis
KEGG pathway bga00230
Organism: Borrelia garinii subsp. bavariensis (Prokaryotes > Bacteria > Spirochaetota > Borreliella)
Genes are placed on KEGG's reference pathway by orthology. The organism may not use every step.
Class: Metabolism > Nucleotide metabolism

Guanine ribonucleotide biosynthesis, IMP => GDP,GTP (module M00050, partly present):
(1) IMP => Xanthosine 5'-phosphate. IMP + NAD+ + H2O <=> Xanthosine 5'-phosphate + NADH + H+ (R01130, EC 1.1.1.205). Catalysed by IMP dehydrogenase: guaB (BGB16).
(2) Xanthosine 5'-phosphate => GMP. ATP + Xanthosine 5'-phosphate + Ammonia <=> AMP + Diphosphate + GMP (R01230, EC 6.3.5.2). Catalysed by GMP synthase (glutamine-hydrolysing): guaA (BGB17). Alternatively: ATP + Xanthosine 5'-phosphate + L-Glutamine + H2O <=> AMP + Diphosphate + GMP + L-Glutamate (R01231, EC 6.3.5.2). Catalysed by GMP synthase (glutamine-hydrolysing): guaA.
(3) GMP <=> GDP. Reaction R00332. No gene is listed for this step.
(4) GDP <=> GTP. ATP + GDP <=> ADP + GTP (R00330, EC 2.7.4.6). Catalysed by nucleoside-diphosphate kinase: ndk (BG0476).

Adenine ribonucleotide biosynthesis, IMP => ADP,ATP (module M00049, partly present):
(1) IMP => N6-(1,2-Dicarboxyethyl)-AMP. Reaction R01135. No gene is listed for this step.
(2) N6-(1,2-Dicarboxyethyl)-AMP => AMP. Reaction R01083. No gene is listed for this step.
(3) AMP <=> ADP. ATP + AMP <=> 2 ADP (R00127, EC 2.7.4.3). Catalysed by adenylate kinase: adk (BG0420).
(4) ADP <=> ATP. ATP + NDP <=> ADP + Nucleoside triphosphate (R00331, EC 2.7.4.6). Catalysed by nucleoside-diphosphate kinase: ndk.

Further reactions:
- Adenosine => Inosine. Adenosine + H2O <=> Inosine + Ammonia (R01560, EC 3.5.4.4). Catalysed by purine-nucleoside/S-methyl-5'-thioadenosine phosphorylase / adenosine deaminase: BG0480.
- Inosine <=> Hypoxanthine. Inosine + Orthophosphate <=> Hypoxanthine + alpha-D-Ribose 1-phosphate (R01863, EC 2.4.2.1). Catalysed by purine-nucleoside/S-methyl-5'-thioadenosine phosphorylase / adenosine deaminase: BG0480.
- Guanosine <=> Guanine. Guanosine + Orthophosphate <=> Guanine + alpha-D-Ribose 1-phosphate (R02147, EC 2.4.2.1). Catalysed by purine-nucleoside/S-methyl-5'-thioadenosine phosphorylase / adenosine deaminase: BG0480.
- D-Ribose 5-phosphate => 5-Phospho-alpha-D-ribose 1-diphosphate. ATP + D-Ribose 5-phosphate <=> AMP + 5-Phospho-alpha-D-ribose 1-diphosphate (R01049, EC 2.7.6.1). Catalysed by ribose-phosphate pyrophosphokinase: prs (BG0554).
- 1-(5'-Phosphoribosyl)-5-amino-4-imidazolecarboxamide <=> 5-Amino-4-imidazolecarboxyamide. 1-(5'-Phosphoribosyl)-5-amino-4-imidazolecarboxamide + Diphosphate <=> 5-Amino-4-imidazolecarboxyamide + 5-Phospho-alpha-D-ribose 1-diphosphate (R04378, EC 2.4.2.7). Catalysed by adenine phosphoribosyltransferase: apt (BG0801).
- dAMP <=> dADP. ATP + dAMP <=> ADP + dADP (R01547, EC 2.7.4.3). Catalysed by adenylate kinase: adk.
- dADP <=> dATP. ATP + dADP <=> ADP + dATP (R01137, EC 2.7.4.6). Catalysed by nucleoside-diphosphate kinase: ndk.
- AMP <=> Adenine. AMP + Diphosphate <=> Adenine + 5-Phospho-alpha-D-ribose 1-diphosphate (R00190, EC 2.4.2.7). Catalysed by adenine phosphoribosyltransferase: apt.
- Adenosine <=> Adenine. Adenosine + Orthophosphate <=> Adenine + alpha-D-Ribose 1-phosphate (R01561, EC 2.4.2.1). Catalysed by purine-nucleoside/S-methyl-5'-thioadenosine phosphorylase / adenosine deaminase: BG0480.
- ATP => 3',5'-Cyclic AMP. ATP <=> 3',5'-Cyclic AMP + Diphosphate (R00089, EC 4.6.1.1). Catalysed by adenylate cyclase, class 2: BG0745.
- dGDP <=> dGTP. ATP + dGDP <=> ADP + dGTP (R01857, EC 2.7.4.6). Catalysed by nucleoside-diphosphate kinase: ndk.
- dGTP => dGMP. dGTP + H2O <=> dGMP + Diphosphate (R01855, EC 3.6.1.-). Catalysed by XTP/dITP diphosphohydrolase: BG0249.
- dZDP => dZTP. dZDP + ATP <=> dZTP + ADP (R12853, EC 2.7.4.6). Catalysed by nucleoside-diphosphate kinase: ndk.
- GTP => Guanosine 3'-diphosphate 5'-triphosphate. ATP + GTP <=> AMP + Guanosine 3'-diphosphate 5'-triphosphate (R00429, EC 2.7.6.5). Catalysed by GTP diphosphokinase / guanosine-3',5'-bis(diphosphate) 3'-diphosphatase: spoT (BG0196).
- Guanosine 3',5'-bis(diphosphate) <=> GDP. Guanosine 3',5'-bis(diphosphate) + H2O <=> GDP + Diphosphate (R00336, EC 3.1.7.2). Catalysed by GTP diphosphokinase / guanosine-3',5'-bis(diphosphate) 3'-diphosphatase: spoT.
- GTP => 3',5'-Cyclic GMP. GTP <=> 3',5'-Cyclic GMP + Diphosphate (R00434, EC 4.6.1.1). Catalysed by adenylate cyclase, class 2: BG0745.
- IDP <=> ITP. ATP + IDP <=> ADP + ITP (R00722, EC 2.7.4.6). Catalysed by nucleoside-diphosphate kinase: ndk.
- ITP => IMP. ITP + H2O <=> IMP + Diphosphate (R00720, EC 3.6.1.66). Catalysed by XTP/dITP diphosphohydrolase: BG0249.
- alpha-D-Ribose 1-phosphate <=> D-Ribose 5-phosphate (R01057, EC 5.4.2.2). Catalysed by phosphoglucomutase: femD (BG0004).
- XTP => Xanthosine 5'-phosphate. XTP + H2O <=> Xanthosine 5'-phosphate + Diphosphate (R02720, EC 3.6.1.66). Catalysed by XTP/dITP diphosphohydrolase: BG0249.
- dIDP <=> dITP. ATP + dIDP <=> ADP + dITP (R03530, EC 2.7.4.6). Catalysed by nucleoside-diphosphate kinase: ndk.
- dITP => 2'-Deoxyinosine 5'-phosphate. dITP + H2O <=> 2'-Deoxyinosine 5'-phosphate + Diphosphate (R03531, EC 3.6.1.66). Catalysed by XTP/dITP diphosphohydrolase: BG0249.
- 2',3'-Cyclic AMP => 3'-AMP. 2',3'-Cyclic AMP + H2O <=> 3'-AMP (R03537, EC 3.1.4.16). Catalysed by 2',3'-cyclic-nucleotide 2'-phosphodiesterase: BG0517.
- 2',3'-Cyclic GMP => Guanosine 3'-phosphate. 2',3'-Cyclic GMP + H2O <=> Guanosine 3'-phosphate (R05135, EC 3.1.4.16). Catalysed by 2',3'-cyclic-nucleotide 2'-phosphodiesterase: BG0517.

Modules complete in this genome:
- PRPP biosynthesis, ribose-5P => PRPP (M00005)
